# Pseudomonas fluorescens G7

Carbohydrate-active enzymes of this genome, by CAZy family (locus or protein name [GenBank protein]).
Taxonomy ID: 294
Lineage: cellular organisms; Bacteria; Pseudomonadati; Pseudomonadota; Gammaproteobacteria; Pseudomonadales; Pseudomonadaceae; Pseudomonas; group; Pseudomonas fluorescens
Glycoside Hydrolases (GH) in 35 proteins; GlycosylTransferases (GT) in 51 proteins; Polysaccharide Lyases (PL) in 2 proteins; Carbohydrate Esterases (CE) in 4 proteins; Auxiliary Activitys (AA) in 1 proteins; Carbohydrate-Binding Modules (CBM) in 9 proteins

GH3 (2): C6Y56_06685 [QJP94297.1]; C6Y56_19420 [QJP96636.1]
GH13 (3): C6Y56_13430 (TreS) [QJP95539.1]; C6Y56_13485 [QJP95549.1]; C6Y56_13425 [QJP95538.1]
GH15 (1): C6Y56_09490 [QJP94830.1]
GH17 (1): C6Y56_08285 [QJP94604.1]
GH17+GT2 (1): C6Y56_05600 [QJP94091.1]
GH18 (1): C6Y56_17540 [QJP96287.1]
GH19 (4): C6Y56_28560 [QJP98348.1]; C6Y56_06035 [QJP94175.1]; C6Y56_13190 [QJP95499.1]; C6Y56_18965 [QJP96550.1]
GH23 (4): C6Y56_10275 [QJP94971.1]; C6Y56_05140 [QJP94003.1]; C6Y56_20280 [QJP96795.1]; C6Y56_19490 [QJP96648.1]
GH23+CBM50+CBM50 (1): C6Y56_11305 [QJP95166.1]
GH33 (1): C6Y56_12175 [QJP95318.1]
GH50 (1): C6Y56_06320 [QJP94229.1]
GH73 (1): C6Y56_07780 [QJP94506.1]
GH77 (1): C6Y56_13490 (MalQ) [QJP95550.1]
GH102 (1): C6Y56_27035 [QJP98057.1]
GH103 (2): C6Y56_25435 (MltB) [QJP97758.1]; C6Y56_25400 [QJP97751.1]
GH186 (2): C6Y56_01860 [QJP98491.1]; C6Y56_05330 (MdoD) [QJP94040.1]
GHnc (4): C6Y56_13915 [QJP95627.1]; C6Y56_19300 [QJP96613.1]; C6Y56_20890 (MltG) [QJP96909.1]; C6Y56_25430 [QJP97757.1]
GT2 (14): C6Y56_20465 [QJP98618.1]; C6Y56_02415 [QJP98492.1]; C6Y56_02175 [QJP93445.1]; C6Y56_10485 [QJP95011.1]; C6Y56_07100 [QJP94375.1]; C6Y56_07840 [QJP94518.1]; C6Y56_20470 [QJP96829.1]; C6Y56_00875 (PgaC) [QJP93198.1]; C6Y56_10490 [QJP95012.1]; C6Y56_20445 [QJP96825.1]; C6Y56_04940 [QJP93964.1]; C6Y56_14745 [QJP95778.1]; C6Y56_13455 [QJP95543.1]; C6Y56_01865 [QJP93385.1]
GT2+GT2 (1): C6Y56_07795 [QJP94509.1]
GT4 (15): C6Y56_29135 [QJP98458.1]; C6Y56_19285 [QJP96610.1]; C6Y56_02355 [QJP93479.1]; C6Y56_29090 [QJP98450.1]; C6Y56_22450 [QJP97195.1]; C6Y56_02410 [QJP93490.1]; C6Y56_20430 [QJP98617.1]; C6Y56_20420 [QJP96821.1]; C6Y56_29125 [QJP98457.1]; C6Y56_29130 [QJP98666.1]; C6Y56_06925 [QJP94341.1]; C6Y56_02395 [QJP93487.1]; C6Y56_29095 [QJP98451.1]; C6Y56_10500 [QJP95014.1]; C6Y56_04565 [QJP93895.1]
GT5 (1): C6Y56_13500 [QJP95552.1]
GT9 (2): C6Y56_02350 (WaaC) [QJP93478.1]; C6Y56_02345 (WaaF) [QJP93477.1]
GT19 (1): C6Y56_05725 [QJP94114.1]
GT28 (1): C6Y56_23850 (MurG) [QJP97464.1]
GT30 (1): C6Y56_02475 [QJP93499.1]
GT35 (1): C6Y56_01740 [QJP93361.1]
GT51 (3): C6Y56_02015 [QJP93415.1]; C6Y56_27330 [QJP98115.1]; C6Y56_24510 (MrcB) [QJP97581.1]
GT83 (2): C6Y56_14710 [QJP95772.1]; C6Y56_14760 [QJP95781.1]
GT104 (1): C6Y56_20175 (EarP) [QJP96774.1]
GT119 (2): C6Y56_23855 (FtsW) [QJP97465.1]; C6Y56_25440 [QJP97759.1]
GT121 (2): C6Y56_02425 [QJP93491.1]; C6Y56_10495 [QJP95013.1]
GTnc (3): C6Y56_20395 [QJP98616.1]; C6Y56_07865 (PseG) [QJP94523.1]; C6Y56_13965 [QJP95637.1]
PL5 (1): C6Y56_04905 [QJP93959.1]
PL7 (1): C6Y56_26955 [QJP98042.1]
CE4 (1): C6Y56_08805 (PuuE) [QJP94698.1]
CE4+GH153 (1): C6Y56_00870 [QJP93197.1]
CE9 (1): C6Y56_05175 (NagA) [QJP94010.1]
CE11 (1): C6Y56_23820 [QJP97458.1]
AA10 (1): C6Y56_17545 [QJP96288.1]
CBM48+GH13 (3): C6Y56_13475 (GlgX) [QJP95547.1]; C6Y56_13495 (TreZ) [QJP95551.1]; C6Y56_13435 [QJP95540.1]
CBM50 (5): C6Y56_00090 [QJP93051.1]; C6Y56_13895 [QJP95623.1]; C6Y56_05810 [QJP94131.1]; C6Y56_01390 [QJP93297.1]; C6Y56_02640 [QJP93530.1]